A KEGG organism pathway
Organism: Maridesulfovibrio hydrothermalis (Prokaryotes > Bacteria > Thermodesulfobacteriota > Maridesulfovibrio)
The steps and any description are KEGG's general ones. This genome's genes are matched to them by orthology.
Only part of this genome's gene assignments is listed here.

## Reaction sequence 1 (genes listed for only part of it)
1) L-Glutamate => 4-Aminobutanoate. L-Glutamate <=> 4-Aminobutanoate + CO2 (R00261, EC 4.1.1.15). Catalysed by glutamate decarboxylase: GAD (DESAM_22313).
2) 4-Aminobutanoate <=> Succinate semialdehyde. Reaction R01648 or R10178.
3) Succinate semialdehyde => Succinate. Succinate semialdehyde + NAD+ + H2O <=> Succinate + NADH + H+ (R00713, EC 1.2.1.16). Catalysed by succinate-semialdehyde dehydrogenase / glutarate-semialdehyde dehydrogenase: gabD (DESAM_20741). Alternatively: Succinate semialdehyde + NADP+ + H2O <=> Succinate + NADPH + H+ (R00714, EC 1.2.1.16, 1.2.1.79). Catalysed by succinate-semialdehyde dehydrogenase / glutarate-semialdehyde dehydrogenase: gabD.

## Further reactions
* Succinate <=> Fumarate. Quinone + Succinate <=> Hydroquinone + Fumarate (R02164, EC 1.3.5.1). Catalysed by succinate dehydrogenase flavoprotein subunit: frdA (DESAM_20178); succinate dehydrogenase iron-sulfur subunit: frdB (DESAM_20177); succinate dehydrogenase subunit C: DESAM_20179, DESAM_22346.
* Pyruvate => (S)-2-Acetolactate. (S)-2-Acetolactate + CO2 <=> 2 Pyruvate (R00226, EC 2.2.1.6). Catalysed by acetolactate synthase I/II/III large subunit: ilvB (DESAM_22427), ilvB (DESAM_22538); acetolactate synthase I/III small subunit: ilvN (DESAM_22426), ilvH (DESAM_22537), ilvH (DESAM_22801).
* (S)-2-Acetolactate => (R)-Acetoin. (S)-2-Acetolactate <=> (R)-Acetoin + CO2 (R02948, EC 4.1.1.5). Catalysed by acetolactate decarboxylase: DESAM_21097.
* Pyruvate => Acetyl-CoA. 2 Reduced ferredoxin + Acetyl-CoA + CO2 + 2 H+ <=> 2 Oxidized ferredoxin + Pyruvate + CoA (R01196, EC 1.2.7.1, 1.2.7.11). Catalysed by 2-oxoglutarate/2-oxoacid ferredoxin oxidoreductase subunit alpha: korA (DESAM_10089), vorB (DESAM_20736); 2-oxoglutarate/2-oxoacid ferredoxin oxidoreductase subunit beta: korB (DESAM_10090), DESAM_20737; pyruvate-ferredoxin/flavodoxin oxidoreductase: nifJ (DESAM_20169), nifJ (DESAM_22670).
* Butanal => Butanoyl-CoA. Butanal + CoA + NAD+ <=> Butanoyl-CoA + NADH + H+ (R01172, EC 1.2.1.10). Catalysed by acetaldehyde dehydrogenase (acetylating): DESAM_21357.
* Butanoyl-CoA <=> Butanoylphosphate. Butanoyl-CoA + Orthophosphate <=> CoA + Butanoylphosphate (R01174, EC 2.3.1.19). Catalysed by phosphate butyryltransferase: ptb (DESAM_22802).
* Butanoic acid <=> Butanoylphosphate. ATP + Butanoic acid <=> ADP + Butanoylphosphate (R01688, EC 2.7.2.7). Catalysed by butyrate kinase: buk (DESAM_20589).
* Glutaconyl-1-CoA => Crotonoyl-CoA. Glutaconyl-1-CoA <=> Crotonoyl-CoA + CO2 (R03028, EC 1.3.8.6, 7.2.4.5). Catalysed by carboxybiotin decarboxylase: gcdB (DESAM_20123).

This pathway is Butanoate metabolism - Maridesulfovibrio hydrothermalis.
KEGG pathway dhy00650
Class: Metabolism > Carbohydrate metabolism
